L-homocysteine biosynthesis in Dyadobacter sediminis

Class: Amino-acid biosynthesis. Proteins placed by automatic annotation (unreviewed entries).

Sub-pathway: L-homocysteine from S-adenosyl-L-homocysteine
Step 1 of 1: adenosylhomocysteinase (EC 3.13.2.1). Genes: ahcY (FEM55_18605, A0A5R9K951)
  S-adenosyl-L-homocysteine + H2O = L-homocysteine + adenosine [RHEA:21708]
